A KEGG organism pathway
Organism: Pseudomonas palleroniana (Prokaryotes > Bacteria > other Gammaproteobacteria > Pseudomonas)
Derived from the reference map by orthology, which does not show that the pathway is active here.

Reaction sequence 1:
Step 1: 5-Phospho-alpha-D-ribose 1-diphosphate <=> 1-(5-Phospho-D-ribosyl)-ATP. 1-(5-Phospho-D-ribosyl)-ATP + Diphosphate <=> ATP + 5-Phospho-alpha-D-ribose 1-diphosphate (R01071, EC 2.4.2.17). Catalysed by ATP phosphoribosyltransferase: hisG (LDL65_15790); ATP phosphoribosyltransferase regulatory subunit: LDL65_13870.
Step 2: 1-(5-Phospho-D-ribosyl)-ATP => Phosphoribosyl-AMP. 1-(5-Phospho-D-ribosyl)-ATP + H2O <=> Phosphoribosyl-AMP + Diphosphate (R04035, EC 3.6.1.31). Catalysed by phosphoribosyl-ATP pyrophosphohydrolase: LDL65_13155.
Step 3: Phosphoribosyl-AMP => 5-(5-Phospho-D-ribosylaminoformimino)-1-(5-phosphoribosyl)-imidazole-4-carboxamide. Phosphoribosyl-AMP + H2O <=> 5-(5-Phospho-D-ribosylaminoformimino)-1-(5-phosphoribosyl)-imidazole-4-carboxamide (R04037, EC 3.5.4.19). Catalysed by phosphoribosyl-AMP cyclohydrolase: hisI (LDL65_13160).
Step 4: 5-(5-Phospho-D-ribosylaminoformimino)-1-(5-phosphoribosyl)-imidazole-4-carboxamide <=> N-(5'-Phospho-D-1'-ribulosylformimino)-5-amino-1-(5''-phospho-D-ribosyl)-4-imidazolecarboxamide (R04640, EC 5.3.1.16). Catalysed by phosphoribosylformimino-5-aminoimidazole carboxamide ribotide isomerase: hisA (LDL65_12880).
Step 5: N-(5'-Phospho-D-1'-ribulosylformimino)-5-amino-1-(5''-phospho-D-ribosyl)-4-imidazolecarboxamide => D-erythro-1-(Imidazol-4-yl)glycerol 3-phosphate. N-(5'-Phospho-D-1'-ribulosylformimino)-5-amino-1-(5''-phospho-D-ribosyl)-4-imidazolecarboxamide + L-Glutamine <=> D-erythro-1-(Imidazol-4-yl)glycerol 3-phosphate + 1-(5'-Phosphoribosyl)-5-amino-4-imidazolecarboxamide + L-Glutamate (R04558, EC 4.3.2.10). Catalysed by imidazole glycerol-phosphate synthase subunit HisF: hisF (LDL65_12885); imidazole glycerol-phosphate synthase subunit HisH: hisH (LDL65_12870).
Step 6: D-erythro-1-(Imidazol-4-yl)glycerol 3-phosphate => 3-(Imidazol-4-yl)-2-oxopropyl phosphate. D-erythro-1-(Imidazol-4-yl)glycerol 3-phosphate <=> 3-(Imidazol-4-yl)-2-oxopropyl phosphate + H2O (R03457, EC 4.2.1.19). Catalysed by imidazoleglycerol-phosphate dehydratase: hisB (LDL65_12865).
Step 7: 3-(Imidazol-4-yl)-2-oxopropyl phosphate <=> L-Histidinol phosphate. L-Histidinol phosphate + 2-Oxoglutarate <=> 3-(Imidazol-4-yl)-2-oxopropyl phosphate + L-Glutamate (R03243, EC 2.6.1.9). Catalysed by histidinol-phosphate aminotransferase: LDL65_06180, hisC (LDL65_15800), hisC (LDL65_19455).
Step 8: L-Histidinol phosphate => L-Histidinol. L-Histidinol phosphate + H2O <=> L-Histidinol + Orthophosphate (R03013, EC 3.1.3.15). Catalysed by histidinol-phosphatase: LDL65_09580, LDL65_20570.
Step 9: L-Histidinol => L-Histidinal. L-Histidinol + NAD+ <=> L-Histidinal + NADH + H+ (R03012, EC 1.1.1.23). Catalysed by histidinol dehydrogenase: hisD (LDL65_15795).
Step 10: L-Histidinal => L-Histidine. L-Histidinal + H2O + NAD+ <=> L-Histidine + NADH + H+ (R01163, EC 1.1.1.23). Catalysed by histidinol dehydrogenase: hisD.

Reaction sequence 2:
Step 1: L-Histidine => Urocanate. L-Histidine <=> Urocanate + Ammonia (R01168, EC 4.3.1.3). Catalysed by histidine ammonia-lyase: LDL65_04605, LDL65_13050, hutH (LDL65_13055), LDL65_13425.
Step 2: Urocanate => 4-Imidazolone-5-propanoate. 4-Imidazolone-5-propanoate <=> Urocanate + H2O (R02914, EC 4.2.1.49). Catalysed by urocanate hydratase: hutU (LDL65_13025).
Step 3: 4-Imidazolone-5-propanoate => N-Formimino-L-glutamate. 4-Imidazolone-5-propanoate + H2O <=> N-Formimino-L-glutamate (R02288, EC 3.5.2.7). Catalysed by imidazolonepropionase: hutI (LDL65_13065).
Step 4: N-Formimino-L-glutamate => N-Formyl-L-glutamate. N-Formimino-L-glutamate + H2O <=> N-Formyl-L-glutamate + Ammonia (R02286, EC 3.5.3.13). Catalysed by formimidoylglutamate deiminase: LDL65_13010.
Step 5: N-Formyl-L-glutamate => L-Glutamate. N-Formyl-L-glutamate + H2O <=> Formate + L-Glutamate (R00525, EC 3.5.1.68). Catalysed by N-formylglutamate deformylase: hutG (LDL65_13070).

Further reactions:
* L-Glutamate + L-Cysteine => gamma-L-Glutamyl-L-cysteine. ATP + L-Glutamate + L-Cysteine <=> ADP + Orthophosphate + gamma-L-Glutamyl-L-cysteine (R00894, EC 6.3.2.2). Catalysed by glutamate---cysteine ligase: gshA (LDL65_12530).
* Imidazole-4-acetaldehyde => Imidazole-4-acetate. Imidazole-4-acetaldehyde + NAD+ + H2O <=> Imidazole-4-acetate + NADH + H+ (R04065, EC 1.2.1.3). Catalysed by aldehyde dehydrogenase (NAD+): LDL65_03220.
* N-Methylhistamine => Methylimidazole acetaldehyde. N-Methylhistamine + H2O + Oxygen <=> Methylimidazole acetaldehyde + Ammonia + Hydrogen peroxide (R04674, EC 1.4.3.4). Catalysed by monoamine oxidase: LDL65_00965.

The pathway described above: Histidine metabolism - Pseudomonas palleroniana
KEGG pathway ppae00340
Class: Metabolism > Amino acid metabolism

Modules complete in this genome:
* Histidine biosynthesis, PRPP => histidine (M00026)
* Histidine degradation, histidine => N-formiminoglutamate => glutamate (M00045)
